Ligand: MDGA1
Organism: Bos taurus

Receptors in cell-cell communication lists:
- APP (Amyloid-beta precursor protein (Fragment)): listed by ConnectomeDB2025; inferred from the human pair; PMID 35074912